Organism: Elaeis guineensis
Source: MapMan bin assignment (PLAZA 5.0)

Genes assigned to this bin (2):
- p5.00_sc00041_p0033
- p5.00_sc00217_p0016

MapMan bin: Protein biosynthesis > organelle machinery > mitochondrial ribosome > large ribosomal subunit proteome > component mtRPL17
Identifier: 17.7.1.1.16
Parent bin: Protein biosynthesis > organelle machinery > mitochondrial ribosome > large ribosomal subunit proteome
